One subsystem of EMBL GEMs Corynebacterium pseudotuberculosis C231, a genome-scale metabolic model of Corynebacterium pseudotuberculosis C231: 14 reactions and 8 genes.
The model file names no subsystems; reactions are grouped by the subsystem or pathway that their identifiers have in BiGG, VMH, KEGG or MetaCyc, so a group may be only a fragment of its pathway.

1. D-alanine-D-alanine dipeptidase, EC 3.4.13.22
   D-Alanyl-D-alanine + H2O => 2 D-Alanine  (cytosol)
   Genes: WP_014522358.1

2. Murein D,D-endopeptidase (murein5px4p) (periplasm)
   H2O + Two disacharide linked murein units, pentapeptide crosslinked tetrapeptide (A2pm->D-ala) (middle of chain) => Two linked disacharide pentapeptide and tetrapeptide murein units (uncrosslinked, middle of chain)  (periplasm)
   Genes: dacB [WP_014300957_1]

3. Murein D,D-endopeptidase (murein4px4px4p) (periplasm)
   H2O + Three disacharide linked murein units (tetrapeptide crosslinked tetrapeptide (A2pm->D-ala) & tetrapeptide corsslinked tetrapeptide (A2pm->D-ala)) (middle of chain) => Three disacharide linked murein units (tetrapeptide crosslinked tetrapeptide (A2pm->D-ala), one uncrosslinked tetrapaptide) (middle of chain)  (periplasm)
   Genes: dacB [WP_014300957_1]

4. Murein lytic transglycosylase (murein4px4p4p) (periplasm)
   Three disacharide linked murein units (tetrapeptide crosslinked tetrapeptide (A2pm->D-ala), one uncrosslinked tetrapaptide) (middle of chain) => N-Acetyl-D-glucosamine(anhydrous)N-Acetylmuramyl-tetrapeptide + Two disacharide linked murein units, tetrapeptide corsslinked tetrapeptide (A2pm->D-ala) (middle of chain)  (periplasm)

5. N-Acetyl-D-glucosamine(anhydrous)N-Acetylmuramyl-tetrapeptide amidase (periplasm)
   N-Acetyl-D-glucosamine(anhydrous)N-Acetylmuramyl-tetrapeptide + H2O => L-alanine-D-glutamate-meso-2,6-diaminoheptanedioate-D-alanine + N-Acetyl-D-glucosamine(anhydrous)N-Acetylmuramic acid  (periplasm)

6. Tetrapeptide (LalaDgluMdapDala) transport via ABC system (periplasm)
   ATP [cytosol] + H2O [cytosol] + L-alanine-D-glutamate-meso-2,6-diaminoheptanedioate-D-alanine [periplasm] => L-alanine-D-glutamate-meso-2,6-diaminoheptanedioate-D-alanine [cytosol] + ADP [cytosol] + H+ [cytosol] + Phosphate [cytosol]
   Genes: CpATCC19410_RS01855 [WP_013241214_1] and WP_013241624.1 and CpATCC19410_RS10520 [WP_013242922_1] and CpATCC19410_RS10515 [WP_014401479_1] and CpATCC19410_RS01860 [WP_014522347_1]

7. Tetrapeptide L,D-carboxypeptidase
   L-alanine-D-glutamate-meso-2,6-diaminoheptanedioate-D-alanine + H2O => L-alanine-D-glutamate-meso-2,6-diaminoheptanedioate + D-Alanine  (cytosol)

8. UDP-N-acetylmuramate:L-alanyl-gamma-D-glutamyl-meso-diaminopimelate ligase
   L-alanine-D-glutamate-meso-2,6-diaminoheptanedioate + ATP + UDP-N-acetylmuramate => ADP + H+ + Phosphate + UDP-N-acetylmuramoyl-L-alanyl-D-gamma-glutamyl-meso-2,6-diaminopimelate  (cytosol)

9. Murein D,D-endopeptidase (murein4px4p) (periplasm)
   H2O + Two disacharide linked murein units, tetrapeptide corsslinked tetrapeptide (A2pm->D-ala) (middle of chain) => Two linked disacharide tetrapeptide murein units (uncrosslinked, middle of chain)  (periplasm)
   Genes: dacB [WP_014300957_1]

10. Murein lytic transglycosylase (murein4p4p) (periplasm)
   Two linked disacharide tetrapeptide murein units (uncrosslinked, middle of chain) => 2 N-Acetyl-D-glucosamine(anhydrous)N-Acetylmuramyl-tetrapeptide  (periplasm)

11. Murein L,D-endopeptidase (murein5px3p) (periplasm)
   H2O + Two disacharide linked murein units, pentapeptide corsslinked tripeptide (A2pm->A2pm) (middle of chain) => Two linked disacharide pentapeptide and tripeptide murein units (uncrosslinked, middle of chain)  (periplasm)
   Genes: CpATCC19410_RS10000 [WP_013241500_1]

12. Murein lytic transglycosylase (murein4p3p) (periplasm)
   Two linked disacharide tetrapeptide and tripeptide murein units (uncrosslinked, middle of chain) => N-Acetyl-D-glucosamine(anhydrous)N-Acetylmuramyl-tripeptide + N-Acetyl-D-glucosamine(anhydrous)N-Acetylmuramyl-tetrapeptide  (periplasm)

13. N-Acetyl-D-glucosamine(anhydrous)N-Acetylmuramyl-tripeptide amidase (periplasm)
   N-Acetyl-D-glucosamine(anhydrous)N-Acetylmuramyl-tripeptide + H2O => L-alanine-D-glutamate-meso-2,6-diaminoheptanedioate + N-Acetyl-D-glucosamine(anhydrous)N-Acetylmuramic acid  (periplasm)

14. Tripeptide (LalaDgluMdap) transport via ABC system (periplasm)
   ATP [cytosol] + H2O [cytosol] + L-alanine-D-glutamate-meso-2,6-diaminoheptanedioate [periplasm] => L-alanine-D-glutamate-meso-2,6-diaminoheptanedioate [cytosol] + ADP [cytosol] + H+ [cytosol] + Phosphate [cytosol]
   Genes: CpATCC19410_RS01855 [WP_013241214_1] and WP_013241624.1 and CpATCC19410_RS10520 [WP_013242922_1] and CpATCC19410_RS10515 [WP_014401479_1] and CpATCC19410_RS01860 [WP_014522347_1]

Subsystem: Murein Recycling